Entner-Doudoroff pathway in Pseudomonas baltica

Class: Carbohydrate metabolism. Proteins placed by automatic annotation (unreviewed entries).

Member: phosphogluconate dehydratase (EC 4.2.1.12). Genes: edd (H7993_09150, A0A7X1KTM4)
  6-phospho-D-gluconate = 2-dehydro-3-deoxy-6-phospho-D-gluconate + H2O [RHEA:17277]
